Glutamate metabolism in Collinsella aerofaciens ERR2230090
Subsystem of AGORA2 Collinsella aerofaciens ERR2230090, a genome-scale metabolic model of Collinsella aerofaciens ERR2230090, version 2.01. It holds 5 reactions and 10 genes.

1. glutamate racemase, EC 5.1.1.3
   D-Glutamate <=> L-glutamate  (cytosol)
   Genes: ERR2230090.contigs.RAST.CDS.177
   MetaNetX MNXR31606

2. Glutamine Synthetase, EC 6.3.1.2
   ATP + L-glutamate + Ammonium => ADP + L-glutamine + H+ + phosphate  (cytosol)
   Genes: ERR2230090.contigs.RAST.CDS.1773 or ERR2230090.contigs.RAST.CDS.1822
   Rhea 16172; KEGG R00253; MetaNetX MNXR100024

3. glutaminase, EC 1.4.1.13, 1.4.7.1, 3.5.1.2, 3.5.1.38, 4.3.3.6, 6.3.4.2, 6.3.5.2, 6.3.5.4, 6.3.5.5
   L-glutamine + H2O => L-glutamate + Ammonium  (cytosol)
   Genes: ERR2230090.contigs.RAST.CDS.625
   Rhea 15892; KEGG R00256; MetaNetX MNXR100030

4. glutamate dehydrogenase (NADP), EC 1.4.1.4
   L-glutamate + H2O + NADP+ <=> 2-Oxoglutarate + H+ + NADPH + Ammonium  (cytosol)
   Genes: ERR2230090.contigs.RAST.CDS.1868
   MetaNetX MNXR82980

5. L-Glutamate:NADP+ oxidoreductase (transaminating), EC 1.4.1.13
   2 L-glutamate + NADP+ <=> 2-Oxoglutarate + L-glutamine + H+ + NADPH  (cytosol)
   Genes: ERR2230090.contigs.RAST.CDS.1691 and (ERR2230090.contigs.RAST.CDS.851 or ERR2230090.contigs.RAST.CDS.1833 or ERR2230090.contigs.RAST.CDS.563 or ERR2230090.contigs.RAST.CDS.1690)
   MetaNetX MNXR31609

Genes: ERR2230090.contigs.RAST.CDS.1773, ERR2230090.contigs.RAST.CDS.1822, ERR2230090.contigs.RAST.CDS.1868, ERR2230090.contigs.RAST.CDS.625, ERR2230090.contigs.RAST.CDS.1691, ERR2230090.contigs.RAST.CDS.851, ERR2230090.contigs.RAST.CDS.1833, ERR2230090.contigs.RAST.CDS.563, ERR2230090.contigs.RAST.CDS.1690, ERR2230090.contigs.RAST.CDS.177